Reactive oxygen species (ROS) homeostasis

Organism: Cicer arietinum
Source: Plant Reactome R-CAR-9607141

Inferred computationally, by protein orthology, from the curated rice pathway; names of forms and residue numbers follow that pathway's proteins.

Parent pathway: Detoxification; Root angle formation: elongation and curvature response
Contains the pathways:
- Generation of superoxide radicals
- Removal of superoxide radicals

Members (sub-pathways included) (11): Ca_04119, Ca_04272, Ca_05788, Ca_06853, Ca_07541, Ca_12311, Ca_15473, Ca_16907, Ca_17452, Ca_18339, Ca_19566
Oryza sativa Japonica Group genes: CPK13, CPK5, RBOHE, RBOHF